A KEGG organism pathway
Organism: Halomonas aestuarii (Prokaryotes > Bacteria > other Gammaproteobacteria > Halomonas)
The steps and any description are KEGG's general ones. This genome's genes are matched to them by orthology.

Reaction sequence 1:
Step 1: GDP-mannose => GDP-4-dehydro-6-deoxy-D-mannose. GDP-mannose <=> GDP-4-dehydro-6-deoxy-D-mannose + H2O (R00888, EC 4.2.1.47). Catalysed by GDPmannose 4,6-dehydratase: BOX17_14750.
Step 2: GDP-4-dehydro-6-deoxy-D-mannose => GDP-L-fucose. GDP-L-fucose + NADP+ <=> GDP-4-dehydro-6-deoxy-D-mannose + NADPH + H+ (R05692, EC 1.1.1.271). Catalysed by GDP-L-fucose synthase: BOX17_14755.

Reaction sequence 2 (genes listed for only part of it):
Step 1: D-Mannose => D-Mannose 6-phosphate. Reaction R01326. No gene is listed for this step.
Step 2: D-Mannose 6-phosphate <=> D-Mannose 1-phosphate (R01818, EC 5.4.2.8). Catalysed by phosphomannomutase / phosphoglucomutase: BOX17_09815.
Step 3: D-Mannose 1-phosphate => GDP-mannose. GTP + D-Mannose 1-phosphate <=> Diphosphate + GDP-mannose (R00885, EC 2.7.7.13). Catalysed by mannose-1-phosphate guanylyltransferase: BOX17_12200, BOX17_14765.

Further reactions:
* D-Fructose => D-Fructose 6-phosphate. ATP + D-Fructose <=> ADP + D-Fructose 6-phosphate (R00760, EC 2.7.1.4). Catalysed by fructokinase: BOX17_03890.
* D-Fructose 6-phosphate => D-Fructose 1,6-bisphosphate. ATP + D-Fructose 6-phosphate <=> ADP + D-Fructose 1,6-bisphosphate (R00756, EC 2.7.1.11). Catalysed by ATP-dependent phosphofructokinase / diphosphate-dependent phosphofructokinase: BOX17_13800.
* D-Fructose 6-phosphate <=> D-Fructose 1,6-bisphosphate. Diphosphate + D-Fructose 6-phosphate <=> Orthophosphate + D-Fructose 1,6-bisphosphate (R00764, EC 2.7.1.90). Catalysed by ATP-dependent phosphofructokinase / diphosphate-dependent phosphofructokinase: BOX17_13800.
* D-Fructose 1,6-bisphosphate <=> D-Glyceraldehyde 3-phosphate. D-Fructose 1,6-bisphosphate <=> Glycerone phosphate + D-Glyceraldehyde 3-phosphate (R01068, EC 4.1.2.13). Catalysed by fructose-bisphosphate aldolase, class II: BOX17_06450; fructose-bisphosphate aldolase, class I: BOX17_06435.
* D-Glyceraldehyde 3-phosphate <=> Glycerone phosphate (R01015, EC 5.3.1.1). Catalysed by triosephosphate isomerase (TIM): BOX17_08625.
* D-Fructose 1-phosphate <=> Glycerone phosphate + D-Glyceraldehyde (R02568, EC 4.1.2.13). Catalysed by fructose-bisphosphate aldolase, class II: BOX17_06450; fructose-bisphosphate aldolase, class I: BOX17_06435.
* GDP-D-mannuronate => (beta-D-Mannuronate)n. GDP-D-mannuronate + (beta-D-Mannuronate)n <=> (beta-D-Mannuronate)n + GDP (R08692, EC 2.4.1.33). Catalysed by mannuronan synthase: BOX17_03120; mannuronan synthase: BOX17_03125.
* (Alginate)n <=> Oligouronide with 4-deoxy-alpha-L-erythro-hex-4-enopyranuronosyl group (R03706, EC 4.2.2.3). Catalysed by poly(beta-D-mannuronate) lyase: BOX17_03135.
* 2-(alpha-D-Mannosyl)-3-phosphoglycerate => 2-O-(alpha-D-Mannosyl)-D-glycerate. 2-(alpha-D-Mannosyl)-3-phosphoglycerate + H2O <=> 2-O-(alpha-D-Mannosyl)-D-glycerate + Orthophosphate (R05790, EC 3.1.3.70). Catalysed by mannosyl-3-phosphoglycerate phosphatase: BOX17_03670.

The pathway described above: Fructose and mannose metabolism - Halomonas aestuarii
KEGG pathway hsi00051
Class: Metabolism > Carbohydrate metabolism

Modules complete in this genome:
* GDP-L-Fuc biosynthesis, GDP-Man => GDP-L-Fuc (M01016)
